Organism: Manihot esculenta
Source: MapMan bin assignment (MapMan store resource 540)

Genes assigned to this bin (2):
- LOC110613370 (phosphatidylcholine:diacylglycerol cholinephosphotransferase 1)
- LOC110626114 (phosphatidylcholine:diacylglycerol cholinephosphotransferase 1)

MapMan bin: Lipid metabolism > glycerolipid metabolism > phosphatidylcholine biosynthesis > phosphatidylcholine:diacylglycerol cholinephosphotransferase (PDCT)
Identifier: 5.2.5.7
Parent bin: Lipid metabolism > glycerolipid metabolism > phosphatidylcholine biosynthesis
